# Endocrine resistance - Pongo abelii (Sumatran orangutan)
KEGG pathway pon01522
Organism: Pongo abelii (Sumatran orangutan) (Eukaryotes > Animals > Mammals > Primates)
Projected from a reference pathway through KEGG orthologs, so not all of it need apply to this organism.
Class: Human Diseases > Drug resistance: antineoplastic

Endocrine therapy is a key treatment strategy to control or eradicate hormone-responsive breast cancer. The most commonly used endocrine therapy agents are selective estrogen receptor modulators (SERMs, e.g. tamoxifen), estrogen synthesis inhibitors (e.g. aromatase inhibitors (AIs) such as anastrozole, letrozole, and exemestane), and selective estrogen receptor down-regulators (SERDs, e.g. fulvestrant). However, resistance to these agents has become a major clinical obstacle. Mechanisms of endocrine resistance include loss of ER-alpha expression, altered expression of coactivators or coregulators that play a critical role in ER-mediated gene transcription, ligand-independent growth factor signaling cascades that activate kinases and ER-phosphorylation, altered availability of active tamoxifen metabolites regulated by drug-metabolizing enzymes, such as CYP2D6, and deregulation of the cell cycle and apoptotic machinery.

[Interactions and regulation (reference wiring, genes placed by orthology)]
* Key: -> activation, -| inhibition, => induced expression, =| repressed expression, --- binding, -+- dissociation, ..> indirect effect, -/- lost interaction, ... state change.
* Endoxifen -| ESR1/ESR2
* Fulvestrant (JAN/USP/INN) -| ESR1/ESR2
* Estradiol-17beta -/- ESR1/ESR2
* ESR1/ESR2 --- NCOA3 group (NCOA3, MED1, CARM1, 100455059 [CARM1])
* Estradiol-17beta -> GPER1
* GPER1 -> GNAS/129047212 [GNAS]
* GNAS/129047212 [GNAS] -> SRC; ADCY1 group (ADCY1, ADCY2, ADCY3, ADCY4, ADCY5, ADCY6, ADCY7, ADCY8, ADCY9)
* SRC -> MMP2/MMP9
* MMP2/MMP9 -> HBEGF
* HBEGF -> HBEGF
* HBEGF -> EGFR
* EGFR -> SHC1 group (SHC1, SHC4, SHC3, SHC2); PIK3CB group (PIK3CB, PIK3CG, PIK3CA, PIK3CD, PIK3R1, PIK3R3, PIK3R2, PIK3R5)
* SHC1 group -> GRB2
* GRB2 -> SOS2/SOS1
* SOS2/SOS1 -> HRAS/KRAS/NRAS
* HRAS/KRAS/NRAS -> ARAF/BRAF/RAF1
* ARAF/BRAF/RAF1 -> MAP2K1/MAP2K2 (phosphorylation)
* MAP2K1/MAP2K2 -> MAPK1/MAPK3 (phosphorylation)
* MAPK1/MAPK3 -> JUN; FOS (phosphorylation)
* PIK3CB group -> AKT1/AKT3/AKT2 (indirect effect)
* AKT1/AKT3/AKT2 -> MTOR (indirect effect)
* MTOR -> RPS6KB1/RPS6KB2/100462008 [RPS6KB]
* RPS6KB1/RPS6KB2/100462008 [RPS6KB] -> NCOA3 group; ESR1/ESR2; FOS/JUN/SP1 (phosphorylation)
* NCOA3 group --- FOS/JUN/SP1
* ADCY1 group -> 3',5'-Cyclic AMP
* 3',5'-Cyclic AMP -> PRKACB/PRKACG/PRKACA
* PRKACB/PRKACG/PRKACA -| ARAF/BRAF/RAF1 (phosphorylation)
* PRKACB/PRKACG/PRKACA -> ESR1/ESR2; NCOA3 group; FOS/JUN/SP1; RPS6KB1/RPS6KB2/100462008 [RPS6KB] (phosphorylation)
* ESR1/ESR2 --- NCOR1
* IGF1 -> IGF1R
* IGF1R -> SHC1 group; PIK3CB group
* GPER1 --- PTK2; SRC
* PTK2 --- SRC
* PTK2 -> PIK3CB group
* Tamoxifen (INN) -> GPER1
* ERBB2 -> SHC1 group; PIK3CB group
* NCOA3 group --- SRC
* SRC -> ESR1/ESR2; NCOA3 group; FOS/JUN/SP1 (phosphorylation)
* MAPK12 group (MAPK12, MAPK11, MAPK14, MAPK13) -> ESR1/ESR2; NCOA3 group; FOS/JUN/SP1 (phosphorylation)
* JAG1/JAG2 -> NOTCH1 group (NOTCH1, NOTCH2, NOTCH3, NOTCH4)
* BCL2 -| BAX; BAD; BIK
* MAPK10/MAPK8/MAPK9 -> ESR1/ESR2; NCOA3 group; FOS/JUN/SP1 (phosphorylation)
* MDM2 -| TP53
* TP53 -> CDKN2A; CDKN2C; CDKN1A; CDKN1B
* CDKN1A -| CDK4
* CDK4 -| RB1
* RB1 -| E2F1/E2F2/E2F3
* CDKN2A -| CDK4
* CDKN1B -| CDK4
* CDKN2C -| CDK4
* CCND1 -> CDK4
* DLL3/DLL1/DLL4 -> NOTCH1 group

[Genes]
* PIK3CB (100432846): phosphatidylinositol 4,5-bisphosphate 3-kinase catalytic subunit beta isoform isoform X1 [K00922; EC 2.7.1.153]
* PIK3CG (100453085): phosphatidylinositol 4,5-bisphosphate 3-kinase catalytic subunit gamma isoform [K00922; EC 2.7.1.153]
* PIK3CA (100453779): phosphatidylinositol 4,5-bisphosphate 3-kinase catalytic subunit alpha isoform [K00922; EC 2.7.1.153]
* PIK3CD (103889133): phosphatidylinositol 4,5-bisphosphate 3-kinase catalytic subunit delta isoform isoform X1 [K00922; EC 2.7.1.153]
* MMP2 (100451667): 72 kDa type IV collagenase [K01398; EC 3.4.24.24]
* MMP9 (100455867): LOW QUALITY PROTEIN: matrix metalloproteinase-9 [K01403; EC 3.4.24.35]
* CDK4 (100443314): cyclin-dependent kinase 4 [K02089; EC 2.7.11.22]
* BAD (100454097): bcl2-associated agonist of cell death isoform X2 [K02158]
* BAX (100450682): apoptosis regulator BAX isoform X2 [K02159]
* BCL2 (100938429): apoptosis regulator Bcl-2 [K02161]
* NOTCH1 (100449179): neurogenic locus notch homolog protein 1 [K02599]
* PIK3R1 (100173589): phosphatidylinositol 3-kinase regulatory subunit alpha [K02649]
* PIK3R3 (100174298): phosphatidylinositol 3-kinase regulatory subunit gamma [K02649]
* PIK3R2 (100437617): phosphatidylinositol 3-kinase regulatory subunit beta [K02649]
* PIK3R5 (100455593): phosphoinositide 3-kinase regulatory subunit 5 isoform X3 [K02649]
* HRAS (100459427): GTPase HRas isoform X1 [K02833]
* SOS2 (100434331): son of sevenless homolog 2 isoform X1 [K03099]
* SOS1 (100458733): son of sevenless homolog 1 isoform X1 [K03099]
* GPER1 (112131300): G-protein coupled estrogen receptor 1 [K04246]
* PRKACB (100174748): cAMP-dependent protein kinase catalytic subunit beta isoform 2 [K04345; EC 2.7.11.11]
* PRKACG (100431906): cAMP-dependent protein kinase catalytic subunit gamma [K04345; EC 2.7.11.11]
* PRKACA (100437102): cAMP-dependent protein kinase catalytic subunit alpha isoform X1 [K04345; EC 2.7.11.11]
* EGFR (100459280): epidermal growth factor receptor isoform X1 [K04361; EC 2.7.10.1]
* GRB2 (100173972): growth factor receptor-bound protein 2 [K04364]
* BRAF (100442288): serine/threonine-protein kinase B-raf isoform X6 [K04365; EC 2.7.11.1]
* RAF1 (100173732): RAF proto-oncogene serine/threonine-protein kinase [K04366; EC 2.7.11.1]
* MAP2K1 (100446021): dual specificity mitogen-activated protein kinase kinase 1 [K04368; EC 2.7.12.2]
* MAP2K2 (100450988): dual specificity mitogen-activated protein kinase kinase 2 isoform X1 [K04369; EC 2.7.12.2]
* MAPK1 (100169740): mitogen-activated protein kinase 1 [K04371; EC 2.7.11.24]
* MAPK3 (100431824): mitogen-activated protein kinase 3 [K04371; EC 2.7.11.24]
* FOS (100462290): protein c-Fos [K04379]
* MAPK10 (100174482): mitogen-activated protein kinase 10 [K04440; EC 2.7.11.24]
* MAPK8 (100437424): mitogen-activated protein kinase 8 isoform X1 [K04440; EC 2.7.11.24]
* MAPK9 (100459133): mitogen-activated protein kinase 9 isoform X1 [K04440; EC 2.7.11.24]
* MAPK12 (100437263): mitogen-activated protein kinase 12 isoform X2 [K04441; EC 2.7.11.24]
* MAPK11 (100438358): mitogen-activated protein kinase 11 isoform X1 [K04441; EC 2.7.11.24]
* MAPK14 (100449269): mitogen-activated protein kinase 14 isoform X1 [K04441; EC 2.7.11.24]
* MAPK13 (100449853): mitogen-activated protein kinase 13 isoform X1 [K04441; EC 2.7.11.24]
* JUN (100450292): transcription factor Jun [K04448]
* TP53 (100435218): cellular tumor antigen p53 [K04451]
* AKT1 (100442100): RAC-alpha serine/threonine-protein kinase isoform X2 [K04456; EC 2.7.11.1]
* AKT3 (100448114): RAC-gamma serine/threonine-protein kinase isoform X1 [K04456; EC 2.7.11.1]
* AKT2 (100454279): RAC-beta serine/threonine-protein kinase isoform X3 [K04456; EC 2.7.11.1]
* CCND1 (100171625): G1/S-specific cyclin-D1 [K04503]
* GNAS (100442753): guanine nucleotide-binding protein G(s) subunit alpha isoforms XLas isoform X3 [K04632]
* GNAS (103888841): guanine nucleotide-binding protein G(s) subunit alpha isoform X1 [K04632]
* 129047212: guanine nucleotide-binding protein G(s) subunit alpha [K04632]
* NCOR1 (100449226): nuclear receptor corepressor 1 [K04650]
* SP1 (100440745): transcription factor Sp1 isoform X1 [K04684]
* RPS6KB1 (100456988): ribosomal protein S6 kinase beta-1 isoform X1 [K04688; EC 2.7.11.1]
* RPS6KB2 (100459428): ribosomal protein S6 kinase beta-2 isoform X2 [K04688; EC 2.7.11.1]
* 100462008: LOW QUALITY PROTEIN: ribosomal protein S6 kinase beta-1 [K04688; EC 2.7.11.1]
* ERBB2 (100450307): receptor tyrosine-protein kinase erbB-2 isoform X2 [K05083; EC 2.7.10.1]
* IGF1R (100172156): insulin-like growth factor 1 receptor [K05087; EC 2.7.10.1]
* IGF1 (100444645): insulin-like growth factor I isoform X4 [K05459]
* ABCB11 (100454135): ATP-binding cassette, subfamily B (MDR/TAP), member 11 [K05664]
* SRC (100436498): proto-oncogene tyrosine-protein kinase Src isoform X1 [K05704; EC 2.7.10.2]
* PTK2 (100447959): focal adhesion kinase 1 isoform X4 [K05725; EC 2.7.10.2]
* CARM1 (100445532): histone-arginine methyltransferase CARM1 isoform X1 [K05931; EC 2.1.1.319]
* 100455059: LOW QUALITY PROTEIN: histone-arginine methyltransferase CARM1-like [K05931; EC 2.1.1.319]
* DLL3 (100436112): delta-like protein 3 isoform X2 [K06051]
* DLL1 (100436254): delta-like protein 1 [K06051]
* DLL4 (100437589): delta-like protein 4 [K06051]
* JAG1 (100431986): protein jagged-1 [K06052]
* SHC1 (100173225): SHC-transforming protein 1 [K06279]
* SHC4 (100431574): SHC-transforming protein 4 [K06279, K17449]
* SHC3 (100462011): SHC-transforming protein 3 isoform X2 [K06279, K17448]
* RB1 (100462155): retinoblastoma-associated protein isoform X1 [K06618]
* E2F1 (100435851): transcription factor E2F1 [K06620, K17454]
* E2F3 (100448297): transcription factor E2F3 isoform X1 [K06620]
* CDKN2A (100461015): cyclin-dependent kinase inhibitor 2A isoform X3 [K06621]
* CDKN2C (100459088): cyclin-dependent kinase 4 inhibitor C [K06622]
* CDKN1B (100449905): cyclin-dependent kinase inhibitor 1B [K06624]
* CDKN1A (100453682): cyclin-dependent kinase inhibitor 1 isoform X2 [K06625]
* MDM2 (100171532): E3 ubiquitin-protein ligase Mdm2 [K06643; EC 2.3.2.27]
* MTOR (100456786): serine/threonine-protein kinase mTOR [K07203; EC 2.7.11.1]
* KRAS (100462513): GTPase KRas isoform X1 [K07827]
* NRAS (100174317): GTPase NRas [K07828]
* ADCY1 (100449504): adenylate cyclase type 1 [K08041; EC 4.6.1.1]
* ADCY2 (100445431): adenylate cyclase type 2 isoform X2 [K08042; EC 4.6.1.1]
* ADCY3 (100431221): adenylate cyclase type 3 isoform X1 [K08043; EC 4.6.1.1]
* ADCY4 (100460806): adenylate cyclase type 4 [K08044; EC 4.6.1.1]
* ADCY5 (100454138): adenylate cyclase type 5 isoform X1 [K08045; EC 4.6.1.1]
* ADCY6 (100438178): adenylate cyclase type 6 isoform X2 [K08046; EC 4.6.1.1]
* ADCY7 (100436577): adenylate cyclase type 7 [K08047; EC 4.6.1.1]
* ADCY8 (100461383): adenylate cyclase type 8 isoform X1 [K08048; EC 4.6.1.1]
* ADCY9 (103889530): adenylate cyclase type 9 isoform X1 [K08049; EC 4.6.1.1]
* HBEGF (100437870): proheparin-binding EGF-like growth factor [K08523]
* ESR1 (100441912): estrogen receptor isoform X2 [K08550]
* ESR2 (100459579): estrogen receptor beta isoform X1 [K08551]
* ARAF (100431871): serine/threonine-protein kinase A-Raf isoform X2 [K08845; EC 2.7.11.1]
* E2F2 (100458002): transcription factor E2F2 isoform X1 [K09389]
* NCOA3 (100432859): nuclear receptor coactivator 3 isoform X1 [K11256; EC 2.3.1.48]
* MED1 (100454500): mediator of RNA polymerase II transcription subunit 1 [K15144]
* SHC2 (100445042): SHC-transforming protein 2 [K17447]
* 100452833: LOW QUALITY PROTEIN: cytochrome P450 2D6-like [K17712; EC 1.14.14.1]
* 100453198: cytochrome P450 2D6 [K17712; EC 1.14.14.1]
* CYP2D6 (100458527): cytochrome P450 2D6 [K17712; EC 1.14.14.1]
* BIK (100434881): Bcl-2-interacting killer [K18452]
* NOTCH2 (100447628): neurogenic locus notch homolog protein 2 isoform X1 [K20994]
* NOTCH3 (100454773): neurogenic locus notch homolog protein 3 [K20995]
* NOTCH4 (100436768): neurogenic locus notch homolog protein 4 [K20996]
* JAG2 (100447370): protein jagged-2 isoform X1 [K21635]
